Organism: Zostera marina
Source: MapMan bin assignment (PLAZA 5.0)

Genes assigned to this bin (1):
- Zosma04g04100

MapMan bin: RNA biosynthesis > RNA polymerase II-dependent transcription > transcription co-activation > MEDIATOR complex > middle module > component MED9
Identifier: 15.3.4.4.2.3
Parent bin: RNA biosynthesis > RNA polymerase II-dependent transcription > transcription co-activation > MEDIATOR complex > middle module
